L-threonine biosynthesis in Candidatus Blochmanniella pennsylvanica str. BPEN

Class: Amino-acid biosynthesis. Proteins placed by automatic annotation (unreviewed entries).

Sub-pathway: L-threonine from L-aspartate
Step 1 of 5: aspartate kinase (EC 2.7.2.4); homoserine dehydrogenase (EC 1.1.1.3). Genes: thrA (BPEN_115, Q493T0)
  L-aspartate + ATP = 4-phospho-L-aspartate + ADP [RHEA:23776]
  L-homoserine + NAD(+) = L-aspartate 4-semialdehyde + NADH + H(+) [RHEA:15757]
  L-homoserine + NADP(+) = L-aspartate 4-semialdehyde + NADPH + H(+) [RHEA:15761]
Step 2 of 5: aspartate-semialdehyde dehydrogenase (EC 1.2.1.11). Genes: asd (BPEN_594, Q492A2)
  L-aspartate 4-semialdehyde + phosphate + NADP(+) = 4-phospho-L-aspartate + NADPH + H(+) [RHEA:24284]
